Organism: Zoysia japonica ssp. nagirizaki
Source: MapMan bin assignment (PLAZA 5.0)

Genes assigned to this bin (2):
- Zjn_sc00058.1.g00400.1.am.mk
- Zjn_sc00096.1.g00690.1.am.mkhc

MapMan bin: RNA biosynthesis > RNA polymerase II-dependent transcription > transcription elongation > PAF1C transcription initiation and elongation complex > component VIP3/SKI8
Identifier: 15.3.5.1.6
Parent bin: RNA biosynthesis > RNA polymerase II-dependent transcription > transcription elongation > PAF1C transcription initiation and elongation complex
